L-valine degradation in Monodon monoceros

Class: Amino-acid degradation. Proteins placed by automatic annotation (unreviewed entries).

Member: 3-hydroxyisobutyrate dehydrogenase (EC 1.1.1.31). Genes: HIBADH (A0A8C6B2F3)
  3-hydroxy-2-methylpropanoate + NAD(+) = 2-methyl-3-oxopropanoate + NADH + H(+) [RHEA:17681]
Member: 3-hydroxyisobutyryl-CoA hydrolase (EC 3.1.2.4). Genes: HIBCH (A0A8C6AZ33)
  3-hydroxy-2-methylpropanoyl-CoA + H2O = 3-hydroxy-2-methylpropanoate + CoA + H(+) [RHEA:20888]
